Myo-inositol biosynthesis in Enhydra lutris kenyoni

Class: Polyol metabolism. Proteins placed by automatic annotation (unreviewed entries).

Sub-pathway: myo-inositol from D-glucose 6-phosphate
Step 1 of 2: inositol-3-phosphate synthase (EC 5.5.1.4). Genes: LOC111143792 (A0A2Y9IYD6)
  D-glucose 6-phosphate = 1D-myo-inositol 3-phosphate [RHEA:10716]
Step 2 of 2: inositol-phosphate phosphatase (EC 3.1.3.25); D-galactose 1-phosphate phosphatase (EC 3.1.3.94). Genes: LOC111142598 (A0A2Y9ITF8)
  a myo-inositol phosphate + H2O = myo-inositol + phosphate [RHEA:24056]
  alpha-D-galactose 1-phosphate + H2O = D-galactose + phosphate [RHEA:29315]
  D-glucose 6-phosphate + H2O = D-glucose + phosphate [RHEA:16689]
  beta-D-fructose 1-phosphate + H2O = D-fructose + phosphate [RHEA:35603]
  scyllo-inositol 1-phosphate + H2O = scyllo-inositol + phosphate [RHEA:82131]
Step 2 of 2: inositol-phosphate phosphatase (EC 3.1.3.25); D-galactose 1-phosphate phosphatase (EC 3.1.3.94). Genes: LOC111156796 (A0A2Y9KQJ1)
  a myo-inositol phosphate + H2O = myo-inositol + phosphate [RHEA:24056]
  1D-myo-inositol 6-phosphate + H2O = myo-inositol + phosphate [RHEA:44160]
  alpha-D-glucose 1-phosphate + H2O = D-glucose + phosphate [RHEA:19933]
  glycerol 2-phosphate + H2O = glycerol + phosphate [RHEA:13105]
  1D-myo-inositol 4-phosphate + H2O = myo-inositol + phosphate [RHEA:30735]
  1D-myo-inositol 1-phosphate + H2O = myo-inositol + phosphate [RHEA:27670]
  1D-myo-inositol 3-phosphate + H2O = myo-inositol + phosphate [RHEA:30739]
  1D-myo-inositol 5-phosphate + H2O = myo-inositol + phosphate [RHEA:44156]
  1D-myo-inositol 2-phosphate + H2O = myo-inositol + phosphate [RHEA:44152]
  adenosine 2'-phosphate + H2O = adenosine + phosphate [RHEA:37343]
  alpha-D-galactose 1-phosphate + H2O = D-galactose + phosphate [RHEA:29315]
  beta-D-fructose 1-phosphate + H2O = D-fructose + phosphate [RHEA:35603]
  scyllo-inositol 1-phosphate + H2O = scyllo-inositol + phosphate [RHEA:82131]
  D-glucose 6-phosphate + H2O = D-glucose + phosphate [RHEA:16689]
